Aminobenzoate degradation - Natrinema pallidum
KEGG pathway npl00627
Organism: Natrinema pallidum (Prokaryotes > Archaea > Methanobacteriota > Natrinema)
Derived from the reference map by orthology, which does not show that the pathway is active here.
Class: Metabolism > Xenobiotics biodegradation and metabolism

Reactions:
- Benzoyl phosphate => Benzoate. Benzoyl phosphate + H2O <=> Benzoate + Orthophosphate (R01421, EC 3.6.1.7). Catalysed by acylphosphatase: FGF80_04870.
- 4-Hydroxyphenylglyoxylate => 4-Hydroxybenzaldehyde. 4-Hydroxyphenylglyoxylate <=> 4-Hydroxybenzaldehyde + CO2 (R02672, EC 4.1.1.7). Catalysed by benzoylformate decarboxylase: FGF80_03610.
- alpha-Oxo-benzeneacetic acid => Benzaldehyde. alpha-Oxo-benzeneacetic acid <=> Benzaldehyde + CO2 (R01764, EC 4.1.1.7). Catalysed by benzoylformate decarboxylase: FGF80_03610.
